Molybdopterin biosynthesis in Brachybacterium phenoliresistens

Class: Cofactor biosynthesis. Proteins placed by automatic annotation (unreviewed entries).

Member: molybdopterin molybdotransferase (EC 2.10.1.1). Genes: BF93_13730 (Z9JV27), BF93_13690 (Z9JVQ8)
  adenylyl-molybdopterin + molybdate = Mo-molybdopterin + AMP + H(+) [RHEA:35047]
Member: GTP 3',8-cyclase (EC 4.1.99.22). Genes: moaA (BF93_13725, Z9JVS6)
  GTP + AH2 + S-adenosyl-L-methionine = (8S)-3',8-cyclo-7,8-dihydroguanosine 5'-triphosphate + 5'-deoxyadenosine + L-methionine + A + H(+) [RHEA:49576]
Member: cyclic pyranopterin monophosphate synthase (EC 4.6.1.17). Genes: moaC (BF93_13735, Z9JUK3)
  (8S)-3',8-cyclo-7,8-dihydroguanosine 5'-triphosphate = cyclic pyranopterin phosphate + diphosphate [RHEA:49580]
